Drought escape (DE) via ABA-dependent pathway

Organism: Beta vulgaris
Source: Plant Reactome R-BVU-9928995

Inferred computationally, by protein orthology, from the curated rice pathway; names of forms and residue numbers follow that pathway's proteins.

Part of: Mild drought

Steps (the source gives no order; links and order are inferred where one step's product is used by another):

(1) Expression of bZIP23 (ABA-dependent)
Outputs: areb1
Location: nucleoplasm
Leads to: step 2

(2) Expression of TOC1 (ABA-dependent)
Outputs: LOC104894013
Location: nucleoplasm
Activators (+): areb1

(3) Expression of Ehd2 (ABA-dependent)
Outputs: LOC104894561
Location: nucleoplasm

(4) Expression of PhyB (ABA-dependent)
Outputs: LOC104888452
Location: nucleoplasm
Negative regulators: ABA
Where:
  ABA = (+)-abscisate

Genes (4): LOC104888452, LOC104894013, LOC104894561, areb1